Organism: Elaeis guineensis
Source: MapMan bin assignment (PLAZA 5.0)

Genes assigned to this bin (1):
- p5.00_sc00039_p0083

MapMan bin: RNA biosynthesis > transcriptional regulation > transcription factor (DPB3)
Identifier: 15.5.48
Parent bin: RNA biosynthesis > transcriptional regulation
